solasodine and soladulcidine biosynthesis

Organism: Solanum tuberosum
Source: PotatoCyc table of 20230103 (computationally predicted pathway/genome database)

Identifier: PWY18C3-2
Pathway class: Alkaloid Biosynthesis
Part of: superpathway of glycoalkaloid metabolism (Solanaceae)
Linked pathways: solasodine -> solasodine glycosylation; cholesterol -> cholesterol biosynthesis (plants, early side-chain reductase)
Expected taxonomic range: Solanaceae
Expected taxonomic range: Solanaceae
References: PMID 17090106, 22069686, 25556315, 18944982, 18624637, 10477313, 24079774, 25821990, 11783842, 25217510, 21333312, 10973093, 25951908, 23788733, 12692338, 23473422

Summary (from the reference record of this pathway):
Tomato (Solanum lycopersicum) and potato (Solanum tuberosum) are staple vegetable crops which constitute a large part of the daily diet worldwide. Besides being a source for starch (energy), protein, fiber and vitamins, potato and tomato also contain specialized (secondary) metabolites with adverse nutritive properties [PMID 17090106]. Steroidal glycoalkaloids such as α-tomatine (see α-tomatine biosynthesis) and derivatives thereof are considered antinutritional compounds [PMID 23788733] which cannot completely be removed from food [PMID 17090106]. In certain concentrations or consumed by susceptible persons steroidal glycoalkaloids may be even toxic, causing digestive problems and hamper the absorption of nutrients [PMID 22069686, 25556315]. On the other side, steroidal alkaloids have been reported to serve as phytoanticipins and provide a protective shield against pathogens of all kinds including bacteria and fungi and are even effective against animals and other plants [PMID 18944982, 18624637]. Some fungal and bacterial pathogens have developed a detoxifying response towards steroidal glycoalkaloids by attacking the lycotetraose moiety of α-tomatine, a modification which may reduce the toxicity for the attackers (see α-tomatine degradation) [PMID 18944982, 10477313]. In addition, tomato steroidal alkaloids such as the aglycon 26-amino-furostanol, the glycosylated α-tomatine and other Solanaceae glycoalkaloids have been proven to possess many beneficial traits for humans and exhibit anticarcinogenic, cardioprotective and immunostimulating properties (summarized in [PMID 24079774, 25821990]). It has long been proposed and shown in feeding experiments that both steroidal alkaloids and non-nitrogenous steroidal saponins [PMID 11783842, 21333312, 25217510] may include cholesterol as intermediate metabolite (see cholesterol biosynthesis (plants)) (summarized in ). A positive correlation between sterols (cholesterol) and glycoalkaloid biosynthesis has been observed in transgenic potato plants overexpressing essential enzymes involved in sterol biosynthesis, which strongly supports the view of cholesterol serving as a branch point metabolite towards steroidal glycoalkaloids [PMID 12692338]. Glycosyltransferases and cytochrome P450 dependent oxygenases are known as enzymes central to the modification of specialized metabolites such as steroidal glycoalkaloids and terpenoid saponins [PMID 10973093, 25951908]. The 10 genes involved in the biosynthesis of solasodine (this pathway) and further to α-tomatine (see α-tomatine biosynthesis) in Solanum lycopersicum are mostly organized in gene clusters on chromosome 7 (6 genes) and chromosome 12 (2 genes) [PMID 23788733]. The first conversion of cholesterol to (22R)-hydroxycholesterol is part of a more complex reaction and has been shown to be possibly catalyzed by an cytochrome P450 dependent oxygenase named GAME7 (Glycoalkaloid metabolism = GAME) but detailed genetic and biochemical experiments are still outstanding. The following steps in the pathway have been elucidated by virus induced gene silencing (VIGS), transgenic plants and metabolic profiling as well as in vitro assays with purified recombinant enzymes. GAME8 silenced tomato plants accumulated (22R)-hydroxycholesterol indicating that the encoded protein acts as 22-hydroxycholesterol 26-hydroxylase (cytochrome P450) and catalyzes the formation of 22,26-dihydroxycholesterol which is subsequently converted to furostanol-26-alcohol. The involved reactions are not yet completely understood but the participation of GAME 11 and GAME6 encoded proteins has been made plausible in respective mutants [PMID 23788733]. The cytochrome P450 dependent GAME4 encoded protein then oxidizes furostanol-26-alcohol to furostanol-26-aldehyde which could be demonstrated in plants with either the silenced or the overexpressed GAME4 gene and concomitant metabolite profiling [PMID 23788733]. The furostanol-26-alcohol is also a possible metabolite from which pathway(s) towards steroidal saponins such as uttroside B branches out. The reaction mechanism of the following transamination of furostanol-26-aldehyde to form 26-amino-furostanol catalyzed by the GAME12 encoded furostanol 26-aldehyde transaminase [PMID 23788733] has been confirmed by feeding experiments of stable isotope labeled compounds [PMID 23473422]. The reaction that generates solasodine has not yet been elucidated but the subsequent series of glycosylations adding the lycotetraose to tomatidine could be experimentally verified (see α-tomatine biosynthesis).

Reaction steps:
1. cholesterol + a reduced [NADPH-hemoprotein reductase] + dioxygen => (22R)-hydroxycholesterol + an oxidized [NADPH-hemoprotein reductase] + H2O (EC 1.14.14.-; RXN18C3-235)
   enzyme: cholesterol 22-hydroxylase, encoded by GAME6
2. (22R)-hydroxycholesterol + dioxygen + a reduced [NADPH-hemoprotein reductase] => 22,26-dihydroxycholesterol + H2O + an oxidized [NADPH-hemoprotein reductase] (EC 1.14.13.-; RXN18C3-3)
   enzyme: 22-hydroxycholesterol 26-hydroxylase, encoded by PGA1
3. 22,26-dihydroxycholesterol + 2-oxoglutarate + dioxygen => 16α,22,26-trihydroxycholesterol + succinate + CO2 (EC 1.14.11.-; RXN18C3-236)
   enzyme: 22,26-dihydroxycholesterol 16α-hydroxylase, encoded by 16DOX
4. 16α,22,26-trihydroxycholesterol + an oxidized electron carrier => furostanol-26-alcohol + a reduced two electron carrier (RXN18C3-237)
   no enzyme is linked to this step in the database
5. furostanol-26-alcohol + dioxygen + a reduced [NADPH-hemoprotein reductase] => furostanol-26-aldehyde + 2 H2O + an oxidized [NADPH-hemoprotein reductase] (EC 1.14.19.-; RXN18C3-5)
   no enzyme is linked to this step in the database
6. furostanol-26-aldehyde + an aminated amino group donor => 26-amino-furostanol + a deaminated amino group donor (EC 2.6.1.-; RXN18C3-6)
   no enzyme is linked to this step in the database
7. 26-amino-furostanol => solasodine + H2O (RXN18C3-7)
   no enzyme is linked to this step in the database
8. solasodine + NADP+ => solasod-4-en-3-one + NADPH + H+ (RXN-20586)
   enzyme: solasodine dehydrogenase/ Δ5,4 isomerase, encoded by GAME25
9. solasod-4-en-3-one + NADPH + H+ => solasod-3-one + NADP+ (RXN-20587)
   no enzyme is linked to this step in the database
10. solasod-3-one + NADPH + H+ => soladulcidine + NADP+ (RXN-20588)
   no enzyme is linked to this step in the database

Genes (4): GAME6, PGA1, 16DOX, GAME25
